Xylella fastidiosa subsp. fastidiosa Bakersfield-14

Carbohydrate-active enzymes of this genome, by CAZy family (locus or protein name [GenBank protein]).
Taxonomy ID: 644356
Lineage: cellular organisms; Bacteria; Pseudomonadati; Pseudomonadota; Gammaproteobacteria; Lysobacterales; Lysobacteraceae; Xylella; Xylella fastidiosa
Glycoside Hydrolases (GH) in 26 proteins; GlycosylTransferases (GT) in 28 proteins; Carbohydrate Esterases (CE) in 2 proteins; Carbohydrate-Binding Modules (CBM) in 5 proteins

GH2 (1): IUD25_09705 [QPC05469.1]
GH3 (3): IUD25_09710 [QPC04088.1]; IUD25_07350 (NagZ) [QPC03675.1]; IUD25_08685 (BglX) [QPC03912.1]
GH5 (1): IUD25_10890 [QPC04295.1]
GH5+CBM2 (1): IUD25_09830 [QPC04110.1]
GH5+CBM63 (1): IUD25_09855 [QPC04115.1]
GH6+CBM2 (1): IUD25_02785 [QPC04819.1]
GH18 (1): IUD25_09695 [QPC05468.1]
GH20 (1): IUD25_09700 [QPC04087.1]
GH23 (2): IUD25_09445 [QPC04042.1]; IUD25_03175 [QPC05354.1]
GH24 (2): IUD25_05225 [QPC05242.1]; IUD25_05870 [QPC03432.1]
GH25 (1): IUD25_07480 (fragment) [QPC05431.1]
GH28 (1): IUD25_07875 [QPC03770.1]
GH29 (2): IUD25_00390 [QPC04417.1]; IUD25_10915 [QPC04300.1]
GH35 (1): IUD25_09730 [QPC04091.1]
GH92 (1): IUD25_09725 [QPC04090.1]
GH103 (1): IUD25_06565 (MltB) [QPC03547.1]
GH144 (1): IUD25_07775 [QPC03750.1]
GH186 (1): IUD25_10785 [QPC04275.1]
GHnc (3): IUD25_11295 (fragment) [QPC05527.1]; IUD25_07185 [QPC03647.1]; IUD25_06570 [QPC03548.1]
GT2 (7): IUD25_08165 [QPC03820.1]; IUD25_06125 (MdoH) [QPC03472.1]; IUD25_06070 [QPC03464.1]; IUD25_00700 [QPC04468.1]; IUD25_06995 [QPC03620.1]; IUD25_04300 [QPC05079.1]; IUD25_06075 [QPC05405.1]
GT4 (5): IUD25_07385 [QPC03682.1]; IUD25_09535 [QPC04057.1]; IUD25_00370 [QPC04413.1]; IUD25_09570 [QPC04064.1]; IUD25_03625 [QPC04967.1]
GT4+GT4 (2): IUD25_09525 [QPC04055.1]; IUD25_08185 [QPC03824.1]
GT9 (1): IUD25_06440 [QPC03527.1]
GT19 (1): IUD25_01625 (LpxB) [QPC04626.1]
GT26 (1): IUD25_07370 [QPC03679.1]
GT28 (1): IUD25_09905 (MurG) [QPC04125.1]
GT30 (1): IUD25_00385 (WaaA) [QPC04416.1]
GT51 (4): IUD25_09540 (MrcB) [QPC04058.1]; IUD25_05710 (MtgA) [QPC05397.1]; IUD25_06835 (PbpC) [QPC03590.1]; IUD25_08980 [QPC03963.1]
GT70 (1): IUD25_07375 [QPC03680.1]
GT119 (2): IUD25_09910 (FtsW) [QPC04126.1]; IUD25_02970 (RodA) [QPC04853.1]
GT121 (2): IUD25_04295 [QPC05078.1]; IUD25_00375 [QPC04414.1]
CE9 (1): IUD25_03605 (NagA) [QPC04963.1]
CE11 (1): IUD25_09875 [QPC04119.1]
CBM50 (2): IUD25_09665 [QPC04082.1]; IUD25_09370 [QPC04030.1]